Isopentenyl diphosphate biosynthesis via DXP pathway in Gordonia asplenii

Class: Isoprenoid biosynthesis. Proteins placed by automatic annotation (unreviewed entries).

Sub-pathway: isopentenyl diphosphate from 1-deoxy-D-xylulose 5-phosphate
Step 1 of 6: 1-deoxy-D-xylulose-5-phosphate reductoisomerase (EC 1.1.1.267). Genes: dxr (HH308_00950, A0A848KNI1)
  2-C-methyl-D-erythritol 4-phosphate + NADP(+) = 1-deoxy-D-xylulose 5-phosphate + NADPH + H(+) [RHEA:13717]
Step 2 of 6: 2-C-methyl-D-erythritol 4-phosphate cytidylyltransferase (EC 2.7.7.60). Genes: ispD (HH308_21825, A0A848KZ43)
  2-C-methyl-D-erythritol 4-phosphate + CTP + H(+) = 4-CDP-2-C-methyl-D-erythritol + diphosphate [RHEA:13429]
Step 3 of 6: 4-(cytidine 5'-diphospho)-2-C-methyl-D-erythritol kinase (EC 2.7.1.148). Genes: ispE (HH308_05330, A0A848KRR6)
  4-CDP-2-C-methyl-D-erythritol + ATP = 4-CDP-2-C-methyl-D-erythritol 2-phosphate + ADP + H(+) [RHEA:18437]
Step 4 of 6: 2-C-methyl-D-erythritol 2,4-cyclodiphosphate synthase (EC 4.6.1.12). Genes: ispF (HH308_21830, A0A848L095)
  4-CDP-2-C-methyl-D-erythritol 2-phosphate = 2-C-methyl-D-erythritol 2,4-cyclic diphosphate + CMP [RHEA:23864]
Step 5 of 6: (E)-4-hydroxy-3-methylbut-2-enyl-diphosphate synthase (flavodoxin) (EC 1.17.7.3). Genes: ispG (HH308_00960, A0A848KL10)
  (2E)-4-hydroxy-3-methylbut-2-enyl diphosphate + oxidized [flavodoxin] + H2O + 2 H(+) = 2-C-methyl-D-erythritol 2,4-cyclic diphosphate + reduced [flavodoxin] [RHEA:43604]
Step 6 of 6: 4-hydroxy-3-methylbut-2-enyl diphosphate reductase (EC 1.17.7.4). Genes: ispH (HH308_14315, A0A848KVT0)
  isopentenyl diphosphate + 2 oxidized [2Fe-2S]-[ferredoxin] + H2O = (2E)-4-hydroxy-3-methylbut-2-enyl diphosphate + 2 reduced [2Fe-2S]-[ferredoxin] + 2 H(+) [RHEA:24488]
  dimethylallyl diphosphate + 2 oxidized [2Fe-2S]-[ferredoxin] + H2O = (2E)-4-hydroxy-3-methylbut-2-enyl diphosphate + 2 reduced [2Fe-2S]-[ferredoxin] + 2 H(+) [RHEA:24825]
